Inositol phosphate metabolism - Prochlorococcus marinus MIT 9303
KEGG pathway pmf00562
Organism: Prochlorococcus marinus MIT 9303 (Prokaryotes > Bacteria > Cyanobacteriota > Prochlorococcus)
Genes are placed on KEGG's reference pathway by orthology. The organism may not use every step.
Class: Metabolism > Carbohydrate metabolism

[Reactions]
- 1D-myo-Inositol 3-phosphate => myo-Inositol. 1D-myo-Inositol 3-phosphate + H2O <=> myo-Inositol + Orthophosphate (R01187, EC 3.1.3.25). Catalysed by myo-inositol-1(or 4)-monophosphatase: P9303_02241, P9303_15221.
- Inositol 1-phosphate => myo-Inositol. Inositol 1-phosphate + H2O <=> myo-Inositol + Orthophosphate (R01185, EC 3.1.3.25). Catalysed by myo-inositol-1(or 4)-monophosphatase: P9303_02241, P9303_15221.
- Glycerone phosphate => D-Glyceraldehyde 3-phosphate. D-Glyceraldehyde 3-phosphate <=> Glycerone phosphate (R01015, EC 5.3.1.1). Catalysed by triosephosphate isomerase (TIM): tpi (P9303_13911).
- myo-Inositol 4-phosphate => myo-Inositol. myo-Inositol 4-phosphate + H2O <=> myo-Inositol + Orthophosphate (R01186, EC 3.1.3.25). Catalysed by myo-inositol-1(or 4)-monophosphatase: P9303_02241, P9303_15221.
